UDP-α-D-xylose biosynthesis

Organism: Zea mays Ky21
Source: MaizeGDB_E2P2_Ky21 E2P2 pathway table (computationally predicted pathway/genome database)

Identifier: PWY-4821
Synonyms: UDP-xylose biosynthesis; UDP-D-xylose biosynthesis
Pathway class: UDP-sugar Biosynthesis
Sub-pathways: UDP-α-D-glucuronate biosynthesis (from UDP-glucose)
Linked pathways: UDP-α-D-glucose -> UDP-α-D-glucose biosynthesis I
Evidence in the reference record: computational

Summary (from the reference record of this pathway):
General Information: UDP-xylose (UDP-Xyl) is a nucleotide sugar involved in the synthesis of diverse plant cell wall hemicellulose (xyloglucan, xylan) and minor plant metabolites. Moreover, UDP-Xyl is required for the synthesis of glycoproteins, animal proteoglycans and fungal polysaccharides (for review see [PMID 12481102]). This Pathway in Plants: In plants, the biosynthesis of UDP-Xyl occurs both in the cytosol and in membrane-bound compartments. The major biosynthesis route occurs through the conversion of UDP-glucose (UDP-Glc). This conversion involves two enzymatic steps: the oxidation of UDP-Glc to UDP-glucuronate (UDP-GlcA) by a UDP-Glc dehydrogenase and the subsequent decarboxylation to UDP-Xyl by a UDP-GlcA decarboxylase. Regulation of these enzymes is important in understanding the partitioning of carbon into hemicellulose away from starch, sucrose and cellulose, which are irreversible processes. Biochemical evidence suggests that the timing of expression of UDP-Glc dehydrogenase and to some extent that of UDP-GlcA decarboxylase may control the flux of carbon into hemicellulose in vascular differentiating tissues. Key Notes on the Enzymes: In plants, two different types of UDP-Glc dehydrogenases have been identified so far: the first type, exemplified by the UDP-Glc dehydrogenase isolated from soybean nodules [PMID 8938413], has a unique catalytic activity towards UDP-Glc (EC 1.1.1.22); the second type exemplified by the mammalian-like tobacco dehydrogenase [PMID 15821883] has dual dehydrogenase activities towards UDP-Glc (EC 1.1.1.22) and ethanol (EC 1.1.1.1). Similarly, biochemical analysis of UDP-glucuronate decarboxylases suggests that this enzyme may come in different forms [PMID 15821883].

Steps:
[UDP-α-D-glucuronate biosynthesis (from UDP-glucose)]
1. UDP-α-D-glucose + H2O + 2 NAD+ => UDP-α-D-glucuronate + 2 NADH + 3 H+ (EC 1.1.1.22; UGD-RXN)
   enzyme: UDP-glucose 6-dehydrogenase, encoded by Zm00031ab052190, Zm00031ab060410, Zm00031ab223300
2. UDP-α-D-glucuronate + H+ => UDP-α-D-xylose + CO2 (EC 4.1.1.35; UDP-GLUCURONATE-DECARBOXYLASE-RXN)
   enzyme: UDP-glucuronate decarboxylase, encoded by Zm00031ab013010, Zm00031ab040000, Zm00031ab058480, Zm00031ab075230, Zm00031ab122110, Zm00031ab135250, Zm00031ab142500, Zm00031ab153760, Zm00031ab296780, Zm00031ab360400, Zm00031ab369060, Zm00031ab376730, Zm00031ab382570, Zm00031ab413210, Zm00031ab413410

Genes (18): Zm00031ab052190, Zm00031ab060410, Zm00031ab223300, Zm00031ab013010, Zm00031ab040000, Zm00031ab058480, Zm00031ab075230, Zm00031ab122110, Zm00031ab135250, Zm00031ab142500, Zm00031ab153760, Zm00031ab296780, Zm00031ab360400, Zm00031ab369060, Zm00031ab376730, Zm00031ab382570, Zm00031ab413210, Zm00031ab413410
